MapMan bin: Vesicle trafficking > post-Golgi trafficking > clathrin coated vesicle (CCV) machinery > AP-4 vacuole cargo adaptor complex
Species: Oryza brachyantha
Database: MapMan bin assignment (PLAZA 5.0)
Identifier: 22.3.1.5
Parent bin: Vesicle trafficking > post-Golgi trafficking > clathrin coated vesicle (CCV) machinery
Child terms with annotated genes: Vesicle trafficking > post-Golgi trafficking > clathrin coated vesicle (CCV) machinery > AP-4 vacuole cargo adaptor complex > large subunit epsilon (AP4E) (1); Vesicle trafficking > post-Golgi trafficking > clathrin coated vesicle (CCV) machinery > AP-4 vacuole cargo adaptor complex > large subunit beta (AP4B) (1); Vesicle trafficking > post-Golgi trafficking > clathrin coated vesicle (CCV) machinery > AP-4 vacuole cargo adaptor complex > medium subunit mu (AP4M) (1); Vesicle trafficking > post-Golgi trafficking > clathrin coated vesicle (CCV) machinery > AP-4 vacuole cargo adaptor complex > small subunit sigma (AP4S) (1)

Vesicle trafficking > post-Golgi trafficking > clathrin coated vesicle (CCV) machinery > AP-4 vacuole cargo adaptor complex > large subunit epsilon (AP4E) (1):
- LOC102701124 (AP-4 complex subunit epsilon)

Vesicle trafficking > post-Golgi trafficking > clathrin coated vesicle (CCV) machinery > AP-4 vacuole cargo adaptor complex > large subunit beta (AP4B) (1):
LOC102716911

Vesicle trafficking > post-Golgi trafficking > clathrin coated vesicle (CCV) machinery > AP-4 vacuole cargo adaptor complex > medium subunit mu (AP4M) (1):
LOC102712834

Vesicle trafficking > post-Golgi trafficking > clathrin coated vesicle (CCV) machinery > AP-4 vacuole cargo adaptor complex > small subunit sigma (AP4S) (1):
OB08G21540
